# RNA processing > organelle machinery > pre-mRNA splicing > mitochondrial RNA splicing > splicing factor (MTL1)

Organism: Zea mays
Source: MapMan bin assignment (PLAZA 5.0)

Genes assigned to this bin (2):
- Zm00001eb087790
- LOC103632023 (pentatricopeptide repeat-containing protein At5g64320, mitochondrial)

Identifier: 16.11.4.2.5
Parent bin: RNA processing > organelle machinery > pre-mRNA splicing > mitochondrial RNA splicing
